Organism: Bacillus manliponensis. Proteins placed by automatic annotation (unreviewed entries).

Sub-pathway: L-valine from pyruvate
Step 1 of 4: acetolactate synthase (EC 2.2.1.6). Genes: BAMA_13480 (A0A073JZI0), BAMA_13475 (A0A073KDS9)
  2 pyruvate + H(+) = (2S)-2-acetolactate + CO2 [RHEA:25249]
Step 2 of 4: ketol-acid reductoisomerase (NADP(+)) (EC 1.1.1.86); ketol-acid reductoisomerase [NAD(P)(+)] (EC 1.1.1.383). Genes: ilvC (BAMA_13485, A0A073K1T7)
  (2R)-2,3-dihydroxy-3-methylbutanoate + NADP(+) = (2S)-2-acetolactate + NADPH + H(+) [RHEA:22068]
  (2R,3R)-2,3-dihydroxy-3-methylpentanoate + NADP(+) = (S)-2-ethyl-2-hydroxy-3-oxobutanoate + NADPH + H(+) [RHEA:13493]
Step 3 of 4: dihydroxy-acid dehydratase (EC 4.2.1.9). Genes: ilvD (BAMA_13465, A0A073K1N9)
  (2R)-2,3-dihydroxy-3-methylbutanoate = 3-methyl-2-oxobutanoate + H2O [RHEA:24809]
  (2R,3R)-2,3-dihydroxy-3-methylpentanoate = (S)-3-methyl-2-oxopentanoate + H2O [RHEA:27694]
Step 4 of 4: branched-chain-amino-acid transaminase (EC 2.6.1.42). Genes: ilvE (BAMA_13460, A0A073K1T2)
  L-leucine + 2-oxoglutarate = 4-methyl-2-oxopentanoate + L-glutamate [RHEA:18321]
  L-valine + 2-oxoglutarate = 3-methyl-2-oxobutanoate + L-glutamate [RHEA:24813]
  L-isoleucine + 2-oxoglutarate = (S)-3-methyl-2-oxopentanoate + L-glutamate [RHEA:24801]
Step 4 of 4: branched-chain-amino-acid transaminase (EC 2.6.1.42). Genes: BAMA_18375 (A0A073JS95)
  L-valine + 2-oxoglutarate = 3-methyl-2-oxobutanoate + L-glutamate [RHEA:24813]
  L-isoleucine + 2-oxoglutarate = (S)-3-methyl-2-oxopentanoate + L-glutamate [RHEA:24801]
  L-leucine + 2-oxoglutarate = 4-methyl-2-oxopentanoate + L-glutamate [RHEA:18321]

Pathway: L-valine biosynthesis (amino-acid biosynthesis) in Bacillus manliponensis.
